LOC_Os02g46030 targets
Oryza sativa Japonica Group, PlantRegMap

Family: MYB_related
Method: promoter motif matches that lie in conserved elements or pass the FunTFBS conservation filter

Targets with a functional binding site (FunTFBS) (65):
LOC_Os01g04130, LOC_Os01g16380, LOC_Os01g48300, LOC_Os01g49310, LOC_Os01g50622, LOC_Os01g51390, LOC_Os01g59510, LOC_Os01g59520, LOC_Os01g65130, LOC_Os01g65169, LOC_Os01g65220, LOC_Os01g68020, LOC_Os02g03670, LOC_Os02g08390, LOC_Os02g09970, LOC_Os02g31100, LOC_Os03g08580, LOC_Os03g09280, LOC_Os03g18870, LOC_Os03g31490, LOC_Os03g51240, LOC_Os03g55090, LOC_Os03g59225, LOC_Os03g60690, LOC_Os03g61150,
LOC_Os04g02890, LOC_Os04g24800, LOC_Os04g25920, LOC_Os04g34280, LOC_Os04g43922, LOC_Os04g44610, LOC_Os04g54200, LOC_Os04g54210, LOC_Os04g58130, LOC_Os05g01820, LOC_Os05g05150, LOC_Os05g07840, LOC_Os05g12260, LOC_Os06g21330, LOC_Os06g24190, LOC_Os07g08090, LOC_Os07g14890, LOC_Os07g27620, LOC_Os07g31280, LOC_Os07g34570, LOC_Os07g42510, LOC_Os07g43810, LOC_Os07g49110, LOC_Os08g01280, LOC_Os08g01780,
LOC_Os08g04450, LOC_Os08g06400, LOC_Os08g39810, LOC_Os09g01590, LOC_Os09g09530, LOC_Os09g20460, LOC_Os10g11280, LOC_Os10g18340, LOC_Os10g21620, LOC_Os10g28290, LOC_Os10g41520, LOC_Os11g03580, LOC_Os11g26850, LOC_Os11g34460, LOC_Os12g08920

Targets with a motif in a conserved element (107):
LOC_Os02g24170, LOC_Os04g14204, LOC_Os03g38540, LOC_Os05g36240, LOC_Os02g48500, LOC_Os02g34100, LOC_Os09g22100, LOC_Os05g05450, LOC_Os03g15920, LOC_Os12g08020, LOC_Os03g08240, LOC_Os01g03440, LOC_Os07g09150, LOC_Os08g16740, LOC_Os10g21312, LOC_Os02g32950, LOC_Os01g55950, LOC_Os01g48020, LOC_Os04g17490, LOC_Os03g42690, LOC_Os04g01370, LOC_Os06g27820, LOC_Os11g06130, LOC_Os02g57300, LOC_Os03g36290,
LOC_Os04g01130, LOC_Os04g14490, LOC_Os05g31470, LOC_Os03g15930, LOC_Os10g21234, LOC_Os12g27780, LOC_Os10g38206, LOC_Os10g09630, LOC_Os07g06175, LOC_Os03g63910, LOC_Os06g39716, LOC_Os10g21266, LOC_Os02g55790, LOC_Os04g13130, LOC_Os09g26420, LOC_Os10g22250, LOC_Os05g26194, LOC_Os09g25400, LOC_Os05g44410, LOC_Os09g04160, LOC_Os04g48810, LOC_Os12g12850, LOC_Os11g30270, LOC_Os05g05480, LOC_Os07g38230,
ChrUn.fgenesh.gene.32, LOC_Os05g35320, LOC_Os03g29950, LOC_Os02g24612, LOC_Os07g07646, LOC_Os07g45910, LOC_Os03g19290, LOC_Os05g39130, LOC_Os07g22440, LOC_Os05g32150, LOC_Os06g06430, LOC_Os03g17520, LOC_Os06g40700, LOC_Os10g12330, LOC_Os01g63270, LOC_Os12g10570, LOC_Os03g55670, LOC_Os09g38268, LOC_Os06g39912, LOC_Os08g15308, LOC_Os03g02650, LOC_Os04g49920, LOC_Os09g31380, LOC_Os06g39740, LOC_Os07g41330,
LOC_Os02g43890, LOC_Os02g43880, LOC_Os01g67410, LOC_Os02g28990, LOC_Os01g07540, LOC_Os11g38860, LOC_Os04g14220, LOC_Os03g29770, LOC_Os09g20760, LOC_Os08g01030, LOC_Os04g14480, LOC_Os10g37180, LOC_Os05g05130, LOC_Os03g28990, LOC_Os02g07360, LOC_Os02g03040, LOC_Os12g33620, LOC_Os09g22090, LOC_Os06g02130, LOC_Os09g24180, LOC_Os06g20390, LOC_Os11g35720, LOC_Os02g19550, LOC_Os08g21250, LOC_Os06g28050,
LOC_Os10g14080, LOC_Os07g13100, LOC_Os10g38278, LOC_Os01g25065, LOC_Os03g56800, LOC_Os08g26940, LOC_Os05g16000
